Organism: Acinetobacter courvalinii. Proteins placed by automatic annotation (unreviewed entries).

Sub-pathway: dUMP from dCTP (dUTP route)
Step 1 of 2: dCTP deaminase (EC 3.5.4.13). Genes: dcd (F888_01293, N9RKT1)
  dCTP + H2O + H(+) = dUTP + NH4(+) [RHEA:22680]
Step 2 of 2: dUTP diphosphatase (EC 3.6.1.23). Genes: dut (F888_01417, N9PYH9)
  dUTP + H2O = dUMP + diphosphate + H(+) [RHEA:10248]

Pathway: dUMP biosynthesis (pyrimidine metabolism) in Acinetobacter courvalinii.
